DNA replication in Spiribacter aquaticus

Class: Genetic information processing. Proteins placed by automatic annotation (unreviewed entries).

Other members. Genes: FPL11_00070 (A0A557RLW2)
